Activated NTRK3 signals through PI3K

Organism: Sus scrofa
Source: Reactome R-SSC-9603381; GO: positive regulation of phosphatidylinositol 3-kinase/protein kinase B signal transduction (GO:0051897)

Inferred computationally, by protein orthology, from the curated human pathway; names of forms and residue numbers follow that pathway's proteins.

References, PMID: 11751416, 12173038, 10486198, 17991742, 14668342

Part of: Signaling by NTRK3 (TRKC)

Steps in order:

1. Activated NTRK3 binds SRC
Reaction: NTF3:p-5Y-NTRK3 homodimer + MyrG-SRC => NTF3:p-5Y-NTKR3 homodimer:MyrG-SRC
Compartment: plasma membrane
Where:
  NTF3:p-5Y-NTRK3 homodimer = complex of 2 p-5Y-NTRK3, NTF3 homodimer
  p-5Y-NTRK3: with O4'-phospho-L-tyrosine at 516, O4'-phospho-L-tyrosine at 705, O4'-phospho-L-tyrosine at 709, O4'-phospho-L-tyrosine at 710, O4'-phospho-L-tyrosine at 834
  NTF3 homodimer = complex of 2 NTF3
  MyrG-SRC: with N-myristoylglycine at 2
  NTF3:p-5Y-NTKR3 homodimer:MyrG-SRC = complex of NTF3:p-5Y-NTRK3 homodimer, MyrG-SRC
References, PMID: 17991742
Follows, from another pathway: NTRK3 dimers trans-autophosphorylate (in NTF3 activates NTRK3 signaling)
Leads to: step 2

2. Activated NTRK3 promotes SRC autophosphorylation
Reaction: ATP [cytosol] + NTF3:p-5Y-NTKR3 homodimer:MyrG-SRC [plasma membrane] => ADP [cytosol] + NTF3:p-5Y-NTRK3 homodimer:MyrG-p-Y419-SRC [plasma membrane]
Catalyst: NTF3:p-5Y-NTKR3 homodimer:MyrG-SRC [plasma membrane], protein tyrosine kinase activity (active unit: MyrG-SRC) (EC 2.7.10.2)
Where:
  NTF3:p-5Y-NTRK3 homodimer:MyrG-p-Y419-SRC = complex of NTF3:p-5Y-NTRK3 homodimer, phospho-MyrG-p-Y419-SRC
  phospho-MyrG-p-Y419-SRC: with N-myristoylglycine at 2, O4'-phospho-L-tyrosine at 419
References, PMID: 17991742

Participating genes (3): NTF3, NTRK3, SRC